Roseitalea-porphyridii (paromita98/RECONSTRUCTION-OF-GENOME-SCALE-METABOLIC-MODEL): L-methionine salvage from L-homocysteine
Organism: Roseitalea porphyridii
3 reactions and 1 gene.

- Homocysteine + 5-Methyltetrahydrofolate -> L-Methionine + Tetrahydrofolate in the cytosol. 5-Methyltetrahydrofolate:L-homocysteine S-methyltransferase (EC 2.1.1.13), no gene assigned.
- Homocysteine + BET -> L-Methionine + Dimethylglycine in the cytosol. Trimethylaminoacetate:L-homosysteine S-methyltransferase (EC 2.1.1.5), encoded by NZ_CP036532_1_929135_928188.
- 5-Methyltetrahydropteroyltri-L-glutamate + Selenohomocysteine <-> Tetrahydropteroyltri-L-glutamate + Selenomethionine in the cytosol. 5-methyltetrahydropteroyltri-L-glutamate:L-selenohomocysteine Se-methyltransferase (EC 2.1.1.13), no gene assigned.